Folate transport and metabolism - Planococcus shenhongbingii
KEGG pathway pshe04981
Organism: Planococcus shenhongbingii (Prokaryotes > Bacteria > Bacilli > Planococcus)
Genes are placed on KEGG's reference pathway by orthology. The organism may not use every step.
Only part of this genome's gene assignments is listed here.
Class: Organismal Systems > Digestive system

## Genes
QWY16_11565: dihydrofolate reductase [K00287; EC 1.5.1.3]
mmuM (QWY16_19105): (GenBank) homocysteine S-methyltransferase [K00547; EC 2.1.1.10]
metH (QWY16_03060): (GenBank) methionine synthase [K00548; EC 2.1.1.13]
QWY16_11570: thymidylate synthase [K00560; EC 2.1.1.45]
glyA (QWY16_15460): serine hydroxymethyltransferase [K00600; EC 2.1.2.1]
QWY16_08455: 5-formyltetrahydrofolate cyclo-ligase [K01934; EC 6.3.3.2]
